EMBL GEMs Nitrosospira briensis C 128: Folate biosynthesis
Organism: Nitrosospira briensis C 128
3 reactions and 1 gene.
The model file names no subsystems; reactions are grouped by the subsystem or pathway that their identifiers have in BiGG, VMH, KEGG or MetaCyc, so a group may be only a fragment of its pathway.

reaction | equation | compartment | EC | gene rule | PMID
Dihydroneopterin aldolase | Dihydroneopterin → Glycolaldehyde + 2 Amino 4 hydroxy 6 hydroxymethyl 7 8 dihydropteridine | cytosol | - | - | -
Dihydropteroate synthase | 4-Aminobenzoate + 2 Amino 4 hydroxy 6 hydroxymethyl 7 8 dihydropteridine → Dihydropteroate + H2O | cytosol | - | WP_051536612.1 | -
PABB | Chorismate + Ammonium → 4-amino-4-deoxychorismate + H2O | cytosol | 2.6.1.85 | - | -